Penicillin and cephalosporin biosynthesis - Cellulophaga omnivescoria
KEGG pathway comn00311
Organism: Cellulophaga omnivescoria (Prokaryotes > Bacteria > Bacteroidota > Cellulophaga)
Genes are placed on KEGG's reference pathway by orthology. The organism may not use every step.
Only part of this genome's gene assignments is listed here.
Class: Metabolism > Biosynthesis of other secondary metabolites

Penicillins (Penams) and cephalosporins (cephems) are beta-lactam antibiotics containing 6-aminopenicillanate (6-APA) and 7-aminocephalosporanate (7-ACA) nuclei, respectively. 6-APA and 7-ACA are key intermediates for a variety of semisynthetic penicillin and cephalosporin derivatives. Penicillins are produced only by fungi, while cephalosporins (including cephamycins) are produced by fungi and bacteria. Both antibiotics are synthesized from L-2-aminoadipate, L-cysteine and L-valine through a common pathway. It starts with the condensation of these three amino acids by the non-ribosomal peptide synthetase to form the tripeptide delta-(L-2-aminoadipyl)-L-cysteinyl-D-valine (ACV). The linear ACV tripeptide is then converted to bicyclic isopenicillin N by isopenicillin N synthase, in which the beta-lactam ring is formed. Isopenicillin N is the branch point of penicillin and cephalosporin pathways.

Reactions:
  Penicillin => 6-Aminopenicillanate. Penicillin + H2O <=> Carboxylate + 6-Aminopenicillanate (R02170, EC 3.5.1.11). Catalysed by penicillin G amidase: PBN93_15105.
